Organism: Kosmotoga arenicorallina S304. Proteins placed by automatic annotation (unreviewed entries).

Sub-pathway: (S)-lactate from pyruvate
Step 1 of 1: L-lactate dehydrogenase (EC 1.1.1.27). Genes: ldh (AT15_08340, A0A176K1V4)
  (S)-lactate + NAD(+) = pyruvate + NADH + H(+) [RHEA:23444]

Pathway: pyruvate fermentation to lactate (fermentation) in Kosmotoga arenicorallina S304.
